Organism: Homo sapiens

Components:
BCKDHA (2-oxoisovalerate dehydrogenase subunit alpha, mitochondrial, UniProt P12694)
HDAC6 (Protein deacetylase HDAC6, UniProt Q9UBN7)

hu.MAP: huMAP3_06461.1
Evidence: machine learning method evidence used in automatic assertion (ECO:0008004)

Complex: Predicted complex BCKDHA-HDAC6
Complex Portal accession: CPX-11040